Molybdopterin biosynthesis in Caulobacter vibrioides CB15

Genome GCF_000006905.1 (Alphaproteobacteria); 10 of 12 orthologous groups present.

- ModA, ABC-type molybdate transport system, periplasmic component (COG0725): CC_RS01695 (WP_010918217.1, 252 aa)
- ModB, ABC-type molybdate transport system, permease component (COG4149): CC_RS01700 (WP_010918218.1, 224 aa)
- MoaA, GTP 3',8-cyclase MoaA (COG2896; EC 4.1.99.22): CC_RS00090 (WP_010917908.1, 349 aa)
- MoaC, Molybdenum cofactor biosynthesis enzyme MoaC (COG0315; EC 4.6.1.17): CC_RS00070 (WP_012639855.1, 158 aa)
- MoaE, Molybdopterin synthase catalytic subunit MoaE (COG0314; EC 2.8.1.12): CC_RS00080 (WP_010917906.1, 150 aa)
- MoaD, Molybdopterin synthase sulfur carrier subunit MoaD (COG1977; EC 2.8.1.12): CC_RS00085 (WP_010917907.1, 79 aa)
- MobA, Molybdopterin-guanine dinucleotide biosynthesis protein A (COG0746; EC 2.7.7.77): CC_RS15985 (WP_010920900.1, 171 aa)
- ThiF, Molybdopterin biosynthesis adenylyltransferase (COG0476; EC 2.7.7.80): CC_RS19460 (WP_015923352.1, 245 aa)
- MoeA, Molybdopterin Mo-transferase (COG0303; EC 2.10.1.1): CC_RS16755 (WP_010921042.1, 408 aa)
- MoaB, Molybdopterin adenylyltransferase MoaB/MogA (COG0521; EC 2.7.7.75): CC_RS00075 (WP_010917905.1, 183 aa)
Not found in this genome: ModC (COG4148), MobB (COG1763)
